Polyketide sugar unit biosynthesis - Corynebacterium terpenotabidum
KEGG pathway cter00523
Organism: Corynebacterium terpenotabidum (Prokaryotes > Bacteria > Actinomycetota > Corynebacterium)
Derived from the reference map by orthology, which does not show that the pathway is active here.
Class: Metabolism > Metabolism of terpenoids and polyketides

dTDP-L-Rha biosynthesis, Glc-1P => dTDP-L-Rha (module M00793, complete in this genome):
(1) D-Glucose 1-phosphate => dTDP-glucose. dTTP + D-Glucose 1-phosphate <=> Diphosphate + dTDP-glucose (R02328, EC 2.7.7.24). Catalysed by glucose-1-phosphate thymidylyltransferase: A606_10050.
(2) dTDP-glucose => dTDP-4-oxo-6-deoxy-D-glucose. dTDP-glucose <=> dTDP-4-oxo-6-deoxy-D-glucose + H2O (R06513, EC 4.2.1.46). Catalysed by dTDP-glucose 4,6-dehydratase: A606_10060.
(3) dTDP-4-oxo-6-deoxy-D-glucose <=> dTDP-4-dehydro-beta-L-rhamnose (R06514, EC 5.1.3.13). Catalysed by dTDP-4-dehydrorhamnose 3,5-epimerase: A606_10055.
(4) dTDP-4-dehydro-beta-L-rhamnose => dTDP-L-rhamnose. dTDP-L-rhamnose + NADP+ <=> dTDP-4-dehydro-beta-L-rhamnose + NADPH + H+ (R02777, EC 1.1.1.133). Catalysed by dTDP-4-dehydrorhamnose reductase: A606_08785.

Modules complete in this genome:
* dTDP-L-Rha biosynthesis, Glc-1P => dTDP-L-Rha (M00793)
